A KEGG organism pathway
Organism: Bicyclus anynana (squinting bush brown) (Eukaryotes > Animals > Insects > Lepidoptera)
The steps and any description are KEGG's general ones. This genome's genes are matched to them by orthology.

[Interactions and regulation (reference wiring, genes placed by orthology)]
por activates Wnt6 group (Wnt6, Wnt2, Wnt10, wg, 112045375 [WNT4], 128198014 [WNT4], 112045386 [WNT5], 112043354 [WNT11]).
Wnt6 group activates fz4 group (fz4, fz2, fz, 112049235 [FZD9_10]) and arr.
arr binds fz4 group.
fz4 group acts indirectly on dsh.
dsh inhibits sgg.
dsh binds CkIIalpha/CkIIbeta.
sgg inhibits arm by phosphorylation.
arm activates pan.
pan induces expression of Myc, Jra and cycD/112054501 [CCND3].
Notum inhibits Wnt6 group.
Pka-C1 group (Pka-C1, 112051470 [PKA], 112051480 [PKA], 112058524 [PKA]) binds Psn.
Pka-C1 group inhibits sgg.
Pka-C1 group phosphorylates arm.
Psn activates arm.
CKIalpha binds Axn and arm.
Axn binds dco, dsh, sgg, 112047899 [APC] and arm.
112047899 [APC] binds arm and dsh.
112048097 [LZTS2] inhibits arm.
Tak1 phosphorylates nmo.
nmo inhibits pan by phosphorylation.
pont binds pan and arm.
Med activates pan.
nej binds pan.
112048373 [WIF1] inhibits Wnt6 group.
112048764 [BAMBI] activates arr and fz4 group by binding.
112048764 [BAMBI] activates dsh.
nkd activates dsh.
nkd inhibits dsh.
dsh acts indirectly on RhoL/Mtl/112053760 [RAC1].
dsh binds Vang and esn.
esn binds Vang.
RhoL/Mtl/112053760 [RAC1] activates bsk.
p53 acts indirectly on 112044744 [SIAH1]/112047443 [SIAH1]/112054877 [SIAH1].
112044744 [SIAH1]/112047443 [SIAH1]/112054877 [SIAH1] binds 112045311 [CACYBP] and arm.
112045311 [CACYBP] binds SkpA.
SkpA binds ebi.
ebi binds 112047899 [APC].
ebi ubiquitinates arm.
112047899 [APC] binds SkpA.
slmb ubiquitinates arm.
slmb binds SkpA.
SkpA binds Cul1.
Cul1 binds Roc1a.
CtBP inhibits pan.
Gro/112044658 [GRO] inhibits pan.
p120ctn inhibits pan.
Rho1 acts indirectly on bsk.
Rho1 dissociates from DAAM.
DAAM binds dsh.
112043354 [WNT11] activates fz4 group.
fz4 group binds dlp, Ror and dnt/Drl-2.
112045386 [WNT5] activates fz4 group.
fz4 group acts indirectly on norpA/Plc21C.
norpA/Plc21C is linked to CaMKII, Cna/CanB and Pkc53E via Calcium cation.

[Genes]
por (112055417): protein-serine O-palmitoleoyltransferase porcupine [K00181; EC 2.3.1.250]
wg (112058530): protein Wnt-1 [K03209]
112045375: protein wingless [K00408]
128198014: protein Wnt-1-like [K00408]
112045386: protein Wnt-5b-like [K00444]
Wnt6 (112058531): protein Wnt-6 [K00445]
Wnt2 (112043746): protein Wnt-7b isoform X1 [K00572]
Wnt10 (112058532): protein Wnt-10a [K01357]
112043354: protein Wnt-11b-like [K01384]
Notum (112045931): palmitoleoyl-protein carboxylesterase NOTUM [K19882; EC 3.1.1.98]
112048373: protein shifted [K01691]
dally (112042976): division abnormally delayed protein [K02306]
rk (112052382): lutropin-choriogonadotropic hormone receptor isoform X1 [K08399]
fz (112058545): frizzled-7-B [K02432]
fz4 (112045330): frizzled-4 [K02354]
fz2 (112043399): frizzled-2 [K02375]
112049235: frizzled-9 [K02842]
arr (112048940): low-density lipoprotein receptor-related protein 6 [K03068]
112048764: BMP and activin membrane-bound inhibitor homolog [K10162]
dco (112054532): casein kinase I [K08960; EC 2.7.11.1]
dsh (112056023): segment polarity protein dishevelled homolog DVL-3 [K02353]
CkIIalpha (112046878): casein kinase II subunit alpha [K03097; EC 2.7.11.1]
CkIIbeta (112054834): casein kinase II subunit beta isoform X1 [K03115]
nkd (112049621): protein naked cuticle homolog [K03213]
sgg (112053924): glycogen synthase kinase-3 beta isoform X1 [K03083; EC 2.7.11.26]
arm (112048594): armadillo segment polarity protein isoform X1 [K02105]
Axn (112050518): axin isoform X1 [K02157]
112047899: adenomatous polyposis coli protein isoform X1 [K02085]
CKIalpha (112052616): casein kinase I isoform X1 [K08957; EC 2.7.11.1]
pan (112058326): protein pangolin, isoforms A/H/I/S isoform X1 [K04491]
112048097: leucine zipper putative tumor suppressor 2 homolog isoform X1 [K26471]
CtBP (112051313): C-terminal-binding protein isoform X1 [K04496; EC 1.1.1.428]
112044658: protein groucho [K04497]
Gro (112046364): protein groucho isoform X2 [K04497]
p120ctn (112044052): catenin delta-2 [K23491]
nej (112047417): histone lysine acetyltransferase CREBBP isoform X1 [K04498; EC 2.3.1.48]
pont (112055806): ruvB-like helicase 1 [K04499; EC 5.6.2.4]
Med (112046636): mothers against decapentaplegic homolog 4 isoform X1 [K04501]
Smox (112045951): mothers against decapentaplegic homolog 3 isoform X1 [K23605]
Tak1 (112045234): mitogen-activated protein kinase kinase kinase 7 [K04427; EC 2.7.11.25]
nmo (112043565): serine/threonine-protein kinase NLK [K04468; EC 2.7.11.24]
Myc (112046269): myc proto-oncogene protein [K04377]
Jra (112047037): transcription factor Jun [K04448]
cycD (112052468): G1/S-specific cyclin-D2 [K10151]
112054501: G1/S-specific cyclin-D3 [K10152]
Psn (112046421): presenilin-1 isoform X1 [K04505; EC 3.4.23.-]
Pka-C1 (112048100): cAMP-dependent protein kinase catalytic subunit 1 [K04345; EC 2.7.11.11]
112051470: cAMP-dependent protein kinase catalytic subunit 1-like [K04345; EC 2.7.11.11]
112051480: cAMP-dependent protein kinase catalytic subunit beta-like [K04345; EC 2.7.11.11]
112058524: cAMP-dependent protein kinase catalytic subunit alpha-like [K04345; EC 2.7.11.11]
p53 (112042832): cellular tumor antigen p53 [K04451]
112044744: LOW QUALITY PROTEIN: uncharacterized protein LOC112044744 [K04506; EC 2.3.2.27]
112047443: E3 ubiquitin-protein ligase siah-1 isoform X1 [K04506; EC 2.3.2.27]
112054877: E3 ubiquitin-protein ligase Siah1-like [K04506; EC 2.3.2.27]
112045311: calcyclin-binding protein [K04507]
SkpA (112053520): S-phase kinase-associated protein 1 [K03094]
ebi (112053681): F-box-like/WD repeat-containing protein TBL1XR1 [K04508]
slmb (112056212): F-box/WD repeat-containing protein 11 [K03362]
Cul1 (112055541): cullin-1 [K03347]
Roc1a (112053517): RING-box protein 1A isoform X1 [K03868; EC 2.3.2.32]
dlp (112058108): uncharacterized protein LOC112058108 [K08110]
Ror (112043907): tyrosine-protein kinase transmembrane receptor Ror [K05122; EC 2.7.10.1]
dnt (112050197): tyrosine-protein kinase Drl [K05128; EC 2.7.10.1]
Drl-2 (112052649): tyrosine-protein kinase Dnt-like [K05128; EC 2.7.10.1]
Vang (112044476): vang-like protein 1 [K04510]
esn (112044815): protein espinas isoform X1 [K04511]
DAAM (112057830): disheveled-associated activator of morphogenesis 1 isoform X1 [K04512]
Rho1 (112057279): ras-like GTP-binding protein Rho1 isoform X1 [K04513]
RhoL (112051436): ras-like GTP-binding protein RhoL [K04392]
112053760: ras-related protein Rac1 [K04392]
Mtl (112057766): ras-related C3 botulinum toxin substrate 1 [K04392]
bsk (112044077): stress-activated protein kinase JNK isoform X1 [K04440; EC 2.7.11.24]
norpA (112048379): 1-phosphatidylinositol 4,5-bisphosphate phosphodiesterase [K05858; EC 3.1.4.11]
Plc21C (112048991): 1-phosphatidylinositol 4,5-bisphosphate phosphodiesterase classes I and II [K05858; EC 3.1.4.11]
CaMKII (112043709): calcium/calmodulin-dependent protein kinase type II alpha chain [K04515; EC 2.7.11.17]
Cna (112052704): serine/threonine-protein phosphatase 2B catalytic subunit 3-like [K04348; EC 3.1.3.16]
CanB (112051763): calcineurin subunit [K06268]
Pkc53E (112044984): protein kinase C, brain isozyme [K02677; EC 2.7.11.13]

This pathway is Wnt signaling pathway - Bicyclus anynana (squinting bush brown).
KEGG pathway bany04310
Class: Environmental Information Processing > Signal transduction
